Glycolysis in Methanobacterium subterraneum

Class: Carbohydrate degradation. Proteins placed by automatic annotation (unreviewed entries).

Sub-pathway: D-glyceraldehyde 3-phosphate from glycerone phosphate
Step 1 of 1: triose-phosphate isomerase (EC 5.3.1.1). Genes: tpiA (BK009_10915, A0A2H4VSU5)
  D-glyceraldehyde 3-phosphate = dihydroxyacetone phosphate [RHEA:18585]

Sub-pathway: pyruvate from D-glyceraldehyde 3-phosphate
Step 1 of 5: glyceraldehyde-3-phosphate dehydrogenase (phosphorylating) (EC 1.2.1.12); glyceraldehyde-3-phosphate dehydrogenase (NAD(P)(+)) (phosphorylating) (EC 1.2.1.59). Genes: gap (BK009_11810, A0A2H4V9S9)
  D-glyceraldehyde 3-phosphate + phosphate + NAD(+) = (2R)-3-phospho-glyceroyl phosphate + NADH + H(+) [RHEA:10300]
  D-glyceraldehyde 3-phosphate + phosphate + NADP(+) = (2R)-3-phospho-glyceroyl phosphate + NADPH + H(+) [RHEA:10296]
Step 2 of 5: phosphoglycerate kinase (EC 2.7.2.3). Genes: pgk (BK009_10920, A0A2H4VSQ9)
  (2R)-3-phosphoglycerate + ATP = (2R)-3-phospho-glyceroyl phosphate + ADP [RHEA:14801]
Step 3 of 5: phosphoglycerate mutase (2,3-diphosphoglycerate-dependent) (EC 5.4.2.11); phosphoglycerate mutase (2,3-diphosphoglycerate-independent) (EC 5.4.2.12). Genes: apgM (BK009_00050, A0A2H4VM84), apgM (BK009_02425, A0A2H4VNF7)
  (2R)-2-phosphoglycerate = (2R)-3-phosphoglycerate [RHEA:15901]
Step 4 of 5: phosphopyruvate hydratase (EC 4.2.1.11). Genes: eno (BK009_04685, A0A2H4VDA3), eno (BK009_10220, A0A2H4VSG3)
  (2R)-2-phosphoglycerate = phosphoenolpyruvate + H2O [RHEA:10164]
